Lipoprotein biosynthesis (signal peptide cleavage) in Leifsonia naganoensis

Class: Protein modification. Proteins placed by automatic annotation (unreviewed entries).

Other members. Genes: lspA (HNR14_003346, A0A853DY99)
